Fatty acid beta-oxidation in Cotesia congregata

Class: Lipid metabolism. Proteins placed by automatic annotation (unreviewed entries).

Member: carnitine O-palmitoyltransferase (EC 2.3.1.21). Genes: HICCMSTLAB_LOCUS3434 (A0A8J2H825)
  (R)-carnitine + hexadecanoyl-CoA = O-hexadecanoyl-(R)-carnitine + CoA [RHEA:12661]
Member: 3-hydroxyacyl-CoA dehydrogenase (EC 1.1.1.35). Genes: HICCMSTLAB_LOCUS7880 (A0A8J2MMW8)
  a (3S)-3-hydroxyacyl-CoA + NAD(+) = a 3-oxoacyl-CoA + NADH + H(+) [RHEA:22432]
  (3S)-hydroxyhexadecanoyl-CoA + NAD(+) = 3-oxohexadecanoyl-CoA + NADH + H(+) [RHEA:31159]
  (3S)-hydroxydecanoyl-CoA + NAD(+) = 3-oxodecanoyl-CoA + NADH + H(+) [RHEA:31187]
  (3S)-hydroxyhexadecanoyl-CoA = (2E)-hexadecenoyl-CoA + H2O [RHEA:31163]
Member. Genes: HICCMSTLAB_LOCUS10368 (A0A8J2HL23)
  4,8-dimethylnonanoyl-CoA + (R)-carnitine = O-4,8-dimethylnonanoyl-(R)-carnitine + CoA [RHEA:44860]
Other members. Genes: HICCMSTLAB_LOCUS6499 (A0A8J2MLL9)
